Pathway: Carotenoid biosynthesis - Blastomonas fulva
KEGG pathway bfw00906
Organism: Blastomonas fulva (Prokaryotes > Bacteria > Alphaproteobacteria > Blastomonas)
Projected from a reference pathway through KEGG orthologs, so not all of it need apply to this organism.
Class: Metabolism > Metabolism of terpenoids and polyketides

Lycopene biosynthesis, geranylgeranyl-PP => lycopene (module M00097, complete in this genome):
Step 1: Geranylgeranyl diphosphate => Prephytoene diphosphate. 2 Geranylgeranyl diphosphate <=> Diphosphate + Prephytoene diphosphate (R02065, EC 2.5.1.32). Catalysed by 15-cis-phytoene synthase: B5J99_04730, B5J99_12140.
Step 2: Prephytoene diphosphate => 15-cis-Phytoene. Prephytoene diphosphate <=> Diphosphate + 15-cis-Phytoene (R04218, EC 2.5.1.32). Catalysed by 15-cis-phytoene synthase: B5J99_04730, B5J99_12140.
Step 3: 15-cis-Phytoene => 15,9'-dicis-Phytofluene. Reaction R09653. No gene is listed for this step.
Step 4: 15,9'-dicis-Phytofluene => 9,15,9'-tricis-zeta-Carotene. Reaction R09654. No gene is listed for this step.
Step 5: 9,15,9'-tricis-zeta-Carotene => 9,9'-dicis-zeta-Carotene. Reaction R09655. No gene is listed for this step.
Step 6: 9,9'-dicis-zeta-Carotene => 7,9,9'-tricis-Neurosporene. Reaction R09656. No gene is listed for this step.
Step 7: 7,9,9'-tricis-Neurosporene => 7,9,7',9'-tetracis-Lycopene. Reaction R09658. No gene is listed for this step.
Step 8: 7,9,7',9'-tetracis-Lycopene => Lycopene. Reaction R07512. No gene is listed for this step.
Step 9: From the product of step 2: 15-cis-Phytoene => all-trans-Phytofluene. 15-cis-Phytoene + Acceptor <=> all-trans-Phytofluene + Reduced acceptor (R09692, EC 1.3.99.28, 1.3.99.29, 1.3.99.31). Catalysed by phytoene desaturase: B5J99_04715.
Step 10: all-trans-Phytofluene => all-trans-zeta-Carotene. all-trans-Phytofluene + Acceptor <=> all-trans-zeta-Carotene + Reduced acceptor (R04787, EC 1.3.99.28, 1.3.99.29, 1.3.99.31). Catalysed by phytoene desaturase: B5J99_04715.
Step 11: all-trans-zeta-Carotene => all-trans-Neurosporene. all-trans-zeta-Carotene + Reduced acceptor + Oxygen <=> all-trans-Neurosporene + 2 H2O + Acceptor (R04798, EC 1.3.99.26, 1.3.99.28, 1.3.99.31). Catalysed by phytoene desaturase: B5J99_04715.
Step 12: all-trans-Neurosporene => Lycopene. all-trans-Neurosporene + Reduced acceptor + Oxygen <=> Lycopene + Acceptor + 2 H2O (R04800, EC 1.3.99.26, 1.3.99.31). Catalysed by phytoene desaturase: B5J99_04715.

Spirilloxanthin biosynthesis, bacteria, lycopene => spirilloxanthin (module M01039, complete in this genome):
Step 1: Lycopene => 1-Hydroxy-1,2-dihydrolycopene. Lycopene + H2O <=> 1-Hydroxy-1,2-dihydrolycopene (R07519, EC 4.2.1.131). Catalysed by carotenoid 1,2-hydratase: B5J99_04545.
Step 2: 1-Hydroxy-1,2-dihydrolycopene => 3,4-Dehydrorhodopin. 1-Hydroxy-1,2-dihydrolycopene + Acceptor <=> 3,4-Dehydrorhodopin + Reduced acceptor (R07520, EC 1.3.99.27). Catalysed by 1-hydroxycarotenoid 3,4-desaturase: B5J99_04540.
Step 3: 3,4-Dehydrorhodopin => Anhydrorhodovibrin. 3,4-Dehydrorhodopin + S-Adenosyl-L-methionine <=> Anhydrorhodovibrin + S-Adenosyl-L-homocysteine (R07521, EC 2.1.1.210). Catalysed by demethylspheroidene O-methyltransferase: B5J99_08560.
Step 4: Anhydrorhodovibrin => Rhodovibrin. Anhydrorhodovibrin + H2O <=> Rhodovibrin (R07522, EC 4.2.1.131). Catalysed by carotenoid 1,2-hydratase: B5J99_04545.
Step 5: Rhodovibrin <=> Hydroxyspirilloxanthin (R07523, EC 1.3.99.27). Catalysed by 1-hydroxycarotenoid 3,4-desaturase: B5J99_04540.
Step 6: Hydroxyspirilloxanthin => Spirilloxanthin. Hydroxyspirilloxanthin + S-Adenosyl-L-methionine <=> Spirilloxanthin + S-Adenosyl-L-homocysteine (R07524, EC 2.1.1.210). Catalysed by demethylspheroidene O-methyltransferase: B5J99_08560.

Zeaxanthin biosynthesis, lycopene => beta-carotene => zeaxanthin (module M01045, complete in this genome):
Step 1: Lycopene <=> gamma-Carotene (R05341, EC 5.5.1.19). Catalysed by lycopene beta-cyclase: B5J99_03145.
Step 2: gamma-Carotene <=> beta-Carotene (R03824, EC 5.5.1.19). Catalysed by lycopene beta-cyclase: B5J99_03145.
Step 3: beta-Carotene => beta-Cryptoxanthin. beta-Carotene + 2 Reduced ferredoxin + H+ + Oxygen <=> beta-Cryptoxanthin + 2 Oxidized ferredoxin + H2O (R07558, EC 1.14.15.24). Catalysed by beta-carotene 3-hydroxylase: B5J99_09865.
Step 4: beta-Cryptoxanthin => Zeaxanthin. beta-Cryptoxanthin + 2 Reduced ferredoxin + H+ + Oxygen <=> Zeaxanthin + 2 Oxidized ferredoxin + H2O (R07559, EC 1.14.15.24). Catalysed by beta-carotene 3-hydroxylase: B5J99_09865.

Okenone biosynthesis, bacteria, lycopene => okenone (module M01043, partly present):
Step 1: Lycopene => gamma-Carotene. Reaction R05341 (B5J99_03145), as in step 1 of module M01045.
Step 2: gamma-Carotene => 1'-Hydroxy-gamma-carotene. gamma-Carotene + H2O <=> 1'-Hydroxy-gamma-carotene (R07516, EC 4.2.1.131). Catalysed by carotenoid 1,2-hydratase: B5J99_04545.
Step 3: 1'-Hydroxy-gamma-carotene => 1'-Hydroxy-1',2'-dihydro-beta,psi-caroten-4'-one. Reaction R12752. No gene is listed for this step.
Step 4: 1'-Hydroxy-1',2'-dihydro-beta,psi-caroten-4'-one => Thiothece-474. 1'-Hydroxy-1',2'-dihydro-beta,psi-caroten-4'-one + S-Adenosyl-L-methionine <=> Thiothece-474 + S-Adenosyl-L-homocysteine (R12753, EC 2.1.1.210). Catalysed by demethylspheroidene O-methyltransferase: B5J99_08560.
Step 5: Thiothece-474 => Okenone. Reaction R07849. No gene is listed for this step.

Lutein biosynthesis, plants, lycopene => lutein (module M01040, partly present):
Step 1: Lycopene => delta-Carotene. Reaction R06963. No gene is listed for this step.
Step 2: delta-Carotene <=> alpha-Carotene (R06962, EC 5.5.1.19). Catalysed by lycopene beta-cyclase: B5J99_03145.
Step 3: alpha-Carotene => Zeinoxanthin. alpha-Carotene + 2 Reduced ferredoxin + H+ + Oxygen <=> Zeinoxanthin + 2 Oxidized ferredoxin + H2O (R07530, EC 1.14.15.24). Catalysed by beta-carotene 3-hydroxylase: B5J99_09865.
Step 4: Zeinoxanthin => Lutein. Reaction R07531. No gene is listed for this step.

Further reactions:
Canthaxanthin => Phoenicoxanthin. Canthaxanthin + 2 Reduced ferredoxin + H+ + Oxygen <=> Phoenicoxanthin + 2 Oxidized ferredoxin + H2O (R07568, EC 1.14.15.24). Catalysed by beta-carotene 3-hydroxylase: B5J99_09865.
Phoenicoxanthin => Astaxanthin. Phoenicoxanthin + 2 Reduced ferredoxin + H+ + Oxygen <=> Astaxanthin + 2 Oxidized ferredoxin + H2O (R07572, EC 1.14.15.24). Catalysed by beta-carotene 3-hydroxylase: B5J99_09865.
Prephytoene diphosphate => 15-cis-Phytoene. Prephytoene diphosphate <=> all-trans-Phytoene + Diphosphate (R07270, EC 2.5.1.32). Catalysed by 15-cis-phytoene synthase: B5J99_04730, B5J99_12140.
all-trans-Neurosporene <=> beta-Zeacarotene (R04801, EC 5.5.1.19). Catalysed by lycopene beta-cyclase: B5J99_03145.
beta-Zeacarotene <=> 7,8-Dihydro-beta-carotene (R07856, EC 5.5.1.19). Catalysed by lycopene beta-cyclase: B5J99_03145.
all-trans-Neurosporene => Chloroxanthin. all-trans-Neurosporene + H2O <=> Chloroxanthin (R07532, EC 4.2.1.131). Catalysed by carotenoid 1,2-hydratase: B5J99_04545.
Chloroxanthin => 3,4-Dihydrospheroidene. Chloroxanthin + S-Adenosyl-L-methionine <=> 3,4-Dihydrospheroidene + S-Adenosyl-L-homocysteine (R07533, EC 2.1.1.210). Catalysed by demethylspheroidene O-methyltransferase: B5J99_08560.
Chloroxanthin <=> Demethylspheroidene (R07534, EC 1.3.99.27). Catalysed by 1-hydroxycarotenoid 3,4-desaturase: B5J99_04540.
Demethylspheroidene => Spheroidene. Demethylspheroidene + S-Adenosyl-L-methionine <=> Spheroidene + S-Adenosyl-L-homocysteine (R07535, EC 2.1.1.210). Catalysed by demethylspheroidene O-methyltransferase: B5J99_08560.
Spheroidene => Hydroxyspheroidene. Spheroidene + H2O <=> Hydroxyspheroidene (R07536, EC 4.2.1.131). Catalysed by carotenoid 1,2-hydratase: B5J99_04545.
Spheroidenone => Hydroxyspheroidenone. Spheroidenone + H2O <=> Hydroxyspheroidenone (R07539, EC 4.2.1.131). Catalysed by carotenoid 1,2-hydratase: B5J99_04545.
1-Hydroxy-1,2-dihydrolycopene => 3,4-Dihydroanhydrorhodovibrin. 1-Hydroxy-1,2-dihydrolycopene + S-Adenosyl-L-methionine <=> 3,4-Dihydroanhydrorhodovibrin + S-Adenosyl-L-homocysteine (R07527, EC 2.1.1.210). Catalysed by demethylspheroidene O-methyltransferase: B5J99_08560.
3,4-Dihydroanhydrorhodovibrin => 3',4'-Dihydrorhodovibrin. 3,4-Dihydroanhydrorhodovibrin + H2O <=> 3',4'-Dihydrorhodovibrin (R07528, EC 4.2.1.131). Catalysed by carotenoid 1,2-hydratase: B5J99_04545.
3',4'-Dihydrorhodovibrin => 3,4,3',4'-Tetrahydrospirilloxanthin. 3',4'-Dihydrorhodovibrin + S-Adenosyl-L-methionine <=> 3,4,3',4'-Tetrahydrospirilloxanthin + S-Adenosyl-L-homocysteine (R07529, EC 2.1.1.210). Catalysed by demethylspheroidene O-methyltransferase: B5J99_08560.
Chlorobactene => Hydroxychlorobactene. Chlorobactene + H2O <=> Hydroxychlorobactene (R07543, EC 4.2.1.131). Catalysed by carotenoid 1,2-hydratase: B5J99_04545.
1'-Hydroxy-gamma-carotene <=> 1'-Hydroxytorulene (R07517, EC 1.14.99.-). Catalysed by 1-hydroxycarotenoid 3,4-desaturase: B5J99_04540.
alpha-Cryptoxanthin => Lutein. alpha-Cryptoxanthin + 2 Reduced ferredoxin + H+ + Oxygen <=> Lutein + 2 Oxidized ferredoxin + H2O (R07851, EC 1.14.15.24). Catalysed by beta-carotene 3-hydroxylase: B5J99_09865.
Echinenone => 3'-Hydroxyechinenone. Echinenone + 2 Reduced ferredoxin + H+ + Oxygen <=> 3'-Hydroxyechinenone + 2 Oxidized ferredoxin + H2O (R07561, EC 1.14.15.24). Catalysed by beta-carotene 3-hydroxylase: B5J99_09865.
3'-Hydroxyechinenone => Adonixanthin. 3'-Hydroxyechinenone + 2 Reduced ferredoxin + H+ + Oxygen <=> Adonixanthin + 2 Oxidized ferredoxin + H2O (R07569, EC 1.14.15.24). Catalysed by beta-carotene 3-hydroxylase: B5J99_09865.
Echinenone => 3-Hydroxyechinenone. Echinenone + 2 Reduced ferredoxin + H+ + Oxygen <=> 3-Hydroxyechinenone + 2 Oxidized ferredoxin + H2O (R07562, EC 1.14.15.24). Catalysed by beta-carotene 3-hydroxylase: B5J99_09865.
3-Hydroxyechinenone => Adonixanthin. 3-Hydroxyechinenone + 2 Reduced ferredoxin + H+ + Oxygen <=> Adonixanthin + 2 Oxidized ferredoxin + H2O (R07570, EC 1.14.15.24). Catalysed by beta-carotene 3-hydroxylase: B5J99_09865.

Modules complete in this genome:
Lycopene biosynthesis, geranylgeranyl-PP => lycopene (M00097)
Spirilloxanthin biosynthesis, bacteria, lycopene => spirilloxanthin (M01039)
Zeaxanthin biosynthesis, lycopene => beta-carotene => zeaxanthin (M01045)
